# Styrene degradation - Streptomyces rapamycinicus
KEGG pathway src00643
Organism: Streptomyces rapamycinicus (Prokaryotes > Bacteria > Actinomycetota > Streptomyces)
The steps and any description are KEGG's general ones. This genome's genes are matched to them by orthology.
Class: Metabolism > Xenobiotics biodegradation and metabolism

## Reactions
Homogentisate => 4-Maleylacetoacetate. Homogentisate + Oxygen <=> 4-Maleylacetoacetate (R02519, EC 1.13.11.5). Catalysed by homogentisate 1,2-dioxygenase: M271_37955.
4-Fumarylacetoacetate => Fumarate + Acetoacetate. Acetoacetate + Fumarate <=> 4-Fumarylacetoacetate + H2O (R01364, EC 3.7.1.2). Catalysed by fumarylacetoacetase: M271_22045.
Acrylic acid => Propenoyl-CoA. Acetyl-CoA + Acrylic acid <=> Acetate + Propenoyl-CoA (R05509, EC 2.8.3.12). Catalysed by glutaconate CoA-transferase, subunit A: M271_32900; glutaconate CoA-transferase, subunit B: M271_32895.
Acrylonitrile => Acrylamide. Acrylamide <=> Acrylonitrile + H2O (R05379, EC 4.2.1.84). Catalysed by nitrile hydratase subunit alpha: M271_41235; nitrile hydratase subunit beta: M271_41230.
Acrylamide => Acrylic acid. Acrylic acid + Ammonia <=> Acrylamide + H2O (R05551, EC 3.5.1.4). Catalysed by amidase: M271_01975, M271_08945, M271_16590, M271_25825, M271_26090, M271_28690, M271_48495, M271_48565.
Phenylacetaldehyde => Phenylacetic acid. Phenylacetaldehyde + NAD+ + H2O <=> Phenylacetic acid + NADH + H+ (R02536, EC 1.2.1.39). Catalysed by phenylacetaldehyde dehydrogenase: M271_20940.
Phenylacetonitrile => 2-Phenylacetamide. Phenylacetonitrile + H2O <=> 2-Phenylacetamide (R07854, EC 4.2.1.84). Catalysed by nitrile hydratase subunit alpha: M271_41235; nitrile hydratase subunit beta: M271_41230.
2-Phenylacetamide => Phenylacetic acid. 2-Phenylacetamide + H2O <=> Phenylacetic acid + Ammonia (R02540, EC 3.5.1.4). Catalysed by amidase: M271_01975, M271_08945, M271_16590, M271_25825, M271_26090, M271_28690, M271_48495, M271_48565.
